Pathway: RNA degradation - Zunongwangia profunda
KEGG pathway zpr03018
Organism: Zunongwangia profunda (Prokaryotes > Bacteria > Bacteroidota > Zunongwangia)
Derived from the reference map by orthology, which does not show that the pathway is active here.
Class: Genetic Information Processing > Folding, sorting and degradation

Genes
  ZPR_3847: enolase [K01689; EC 4.2.1.11]
  ZPR_0928: polynucleotide phosphorylase/polyadenylase [K00962; EC 2.7.7.8]
  ZPR_2844: ATP-dependent RNA helicase [K11927; EC 5.6.2.7]
  ZPR_0016: ribonuclease R [K12573; EC 3.1.13.1]
  ZPR_2111: DeaD-like DEAD box family ATP-dependent RNA helicase [K05592; EC 5.6.2.7]
  ZPR_2526: RecQ-like DEAD box helicase family protein [K03654; EC 5.6.2.4]
  ZPR_1135: ATP-dependent DNA helicase RecQ [K03654; EC 5.6.2.4]
  ZPR_2009: ATP-dependent DNA helicase RecQ [K03654; EC 5.6.2.4]
  ZPR_0970: transcription termination factor Rho [K03628]
  ZPR_1867: phosphodiesterase [K18682; EC 3.1.-.-]
  ZPR_2751: 6-phosphofructokinase [K00850; EC 2.7.1.11]
  ZPR_3404: 6-phosphofructokinase [K00850; EC 2.7.1.11]
  ZPR_2814: 6-phosphofructokinase [K00850; EC 2.7.1.11]
  ZPR_1708: molecular chaperone DnaK [K04043]
  ZPR_4159: protein Cpn60 (GroEL protein) [K04077; EC 5.6.1.7]
  ZPR_2701: polyphosphate kinase [K00937; EC 2.7.4.1]
  ZPR_1911: polyphosphate kinase [K00937; EC 2.7.4.1]
  ZPR_3104: tRNA nucleotidyltransferase [K00970; EC 2.7.7.19]
